CTP biosynthesis via de novo pathway in Massiliimicrobium timonense

Class: Pyrimidine metabolism. Proteins placed by automatic annotation (unreviewed entries).

Sub-pathway: UDP from UMP (UMPK route)
Step 1 of 1: UMP kinase (EC 2.7.4.22). Genes: pyrH (B5E75_03830, A0A1Y4T2G6)
  UMP + ATP = UDP + ADP [RHEA:24400]

Sub-pathway: CTP from UDP
Step 2 of 2: CTP synthase (glutamine hydrolyzing) (EC 6.3.4.2). Genes: pyrG (B5E75_13680, A0A1Y4SP97)
  UTP + L-glutamine + ATP + H2O = CTP + L-glutamate + ADP + phosphate + 2 H(+) [RHEA:26426]
  UTP + NH4(+) + ATP = CTP + ADP + phosphate + 2 H(+) [RHEA:16597]
  L-glutamine + H2O = L-glutamate + NH4(+) [RHEA:15889]
